Hippocampal synaptogenesis and neurogenesis
Organism: Mus musculus. WikiPathways WP5231.
This pathway was inferred from Homo sapiens pathway WP5231.gpml (WP5231_r140112) with a 90.0% conversion rate.
Classified as: signaling pathway; hippocampal neuron; signaling pathway pertinent to development; regulatory pathway; synaptic differentiation pathway

Cognitive function and the consolidation of memory through hippocampal synaptogenesis and neurogenesis and the role of thyroxine.

Steps of the pathway (the order is not curated; it follows the arrows of the diagram):
1. Ca²⁺ is linked to Ca²⁺
2. Ca²⁺ -> PRKCA
3. Ca²⁺ -> Calm1
4. PRKCA is linked to Prkca [vesicle]
5. Prkca [vesicle] -> Creb1 [vesicle]
6. Creb1 [vesicle] drives transcription or translation of (Bdnf, Ncam1, Prl3c1, Bcl2, Ngf, Ccnd2)
7. (Bdnf, Ncam1, Prl3c1, Bcl2, Ngf, Ccnd2) -> Adult hippocampal neurogenesis
8. (Bdnf, Ncam1, Prl3c1, Bcl2, Ngf, Ccnd2) -> Memory cognition(spatial memory, recognition memory, fear memory, pattern discrimination)
9. Calm1 -> (Camkk1, Camkk2)
10. Calm1 -> (Camk2a, Camk2b)
11. (Camkk1, Camkk2) -> Camk4
12. Camk4 -> Hnrnpl
13. Camk4 -> CAMK4 [vesicle]
14. Hnrnpl -> Ppargc1a
15. Ppargc1a -> Regulation of calcium homeostasis in neuronal cells. Influences brain development
16. CAMK4 [vesicle] -> Creb1 [vesicle]
17. (Camk2a, Camk2b) => Regulation of multiple postsynaptic and presynaptic proteins through phosphorylation (e.g. neurotransmitter synthesis, cytoskeletal regulation, calcium channel regulation)
18. Thyroxine (T4) -> Thyroxine (T4)
19. Thyroxine (T4) => Triiodothyronine (T3) (catalysed by Dio2)
20. Triiodothyronine (T3) -> Nrxn1:Nrxn2:Nrxn3 complex
21. Triiodothyronine (T3) -> Syt2
22. Triiodothyronine (T3) -> Syt12
23. Triiodothyronine (T3) -> (Camkk1, Camkk2)
24. Nrxn1:Nrxn2:Nrxn3 complex -> Ca²⁺ dependent synaptic remodeling
25. Syt2 -> Ca²⁺ dependent synaptic remodeling
26. Syt12 -> Ca²⁺ dependent synaptic remodeling
27. Cytokines Growth factors -> Mapk14
28. Cytokines Growth factors -> Mapk1
29. Mapk14 -> Rps6ka5 [vesicle]
30. Rps6ka5 [vesicle] -> Creb1 [vesicle]
31. Mapk1 -> Rps6ka1
32. Rps6ka1 -> Rps6ka1 [vesicle]
33. Rps6ka1 [vesicle] -> Creb1 [vesicle]
34. TrkB -> Mapk1
35. ATP -> cAMP
36. cAMP -> PRKCA

Also drawn, without a connecting line: Drd1; AMPA; NMDA; Voltage-gated Ca²⁺ channel; K⁺; Na⁺; Ca²⁺

Gene products (27): Drd1, Prkca, Creb1, Calm1, Camk2a, Camk2b, Camkk1, Camkk2, Camk4, Mapk14, Mapk1, Rps6ka1, Rps6ka5, Dio2, Nrxn1, Nrxn2, Nrxn3, Syt2, Syt12, Bdnf, Ncam1, Prl3c1, Bcl2, Ngf, Ccnd2, Hnrnpl, Ppargc1a

Small molecules: ATP, Ca²⁺, Thyroxine (T4), cAMP, Na⁺, K⁺, Triiodothyronine (T3)

Diagram labels: CaMKK; CaMKII; Ca²⁺ dependent expression of neurogenic genes; Hippocampal neuron
Literature for components:
- Nrxn1: PMID 34082683
- Nrxn2: PMID 34082683
- Nrxn3: PMID 34082683
- Syt2: PMID 34082683
- Syt12: PMID 34082683
- Hnrnpl: PMID 27939430
- Ppargc1a: PMID 27939430
References:
- Krebs J (2021) The Influence of Thyroid Hormone on Ca2+Signaling Pathways During Embryonal Development. Curr Top Med Chem. PMID 34082683
- Krebs J (2017) Implications of the thyroid hormone on neuronal development with special emphasis on the calmodulin-kinase IV pathway. Biochim Biophys Acta Mol Cell Res. PMID 27939430
- Ortega-Martínez S (2015) A new perspective on the role of the CREB family of transcription factors in memory consolidation via adult hippocampal neurogenesis. Front Mol Neurosci. PMID 26379491